Pathway: Glycolysis / Gluconeogenesis - Bacillus atrophaeus
KEGG pathway bae00010
Organism: Bacillus atrophaeus (Prokaryotes > Bacteria > Bacilli > Bacillus)
Genes are placed on KEGG's reference pathway by orthology. The organism may not use every step.
Class: Metabolism > Carbohydrate metabolism

Glycolysis is the process of converting glucose into pyruvate and generating small amounts of ATP (energy) and NADH (reducing power). It is a central pathway that produces important precursor metabolites: six-carbon compounds of glucose-6P and fructose-6P and three-carbon compounds of glycerone-P, glyceraldehyde-3P, glycerate-3P, phosphoenolpyruvate, and pyruvate. Acetyl-CoA, another important precursor metabolite, is produced by oxidative decarboxylation of pyruvate. When the enzyme genes of this pathway are examined in completely sequenced genomes, the reaction steps of three-carbon compounds from glycerone-P to pyruvate form a conserved core module, which is found in almost all organisms and which sometimes contains operon structures in bacterial genomes. Gluconeogenesis is a synthesis pathway of glucose from noncarbohydrate precursors. It is essentially a reversal of glycolysis with minor variations of alternative paths.

[Glycolysis (Embden-Meyerhof pathway), glucose => pyruvate (module M00001, complete in this genome)]
1) alpha-D-Glucose => alpha-D-Glucose 6-phosphate. ATP + alpha-D-Glucose <=> ADP + alpha-D-Glucose 6-phosphate (R01786, EC 2.7.1.2). Catalysed by glucokinase: BATR1942_10740.
2) alpha-D-Glucose 6-phosphate <=> D-Fructose 6-phosphate (R13199, EC 5.3.1.9). Catalysed by glucose-6-phosphate isomerase: pgi (BATR1942_13520).
3) D-Fructose 6-phosphate => D-Fructose 1,6-bisphosphate. ATP + D-Fructose 6-phosphate <=> ADP + D-Fructose 1,6-bisphosphate (R00756, EC 2.7.1.11). Catalysed by 6-phosphofructokinase 1: BATR1942_12380.
4) D-Fructose 1,6-bisphosphate <=> Glycerone phosphate + D-Glyceraldehyde 3-phosphate (R01068, EC 4.1.2.13). Catalysed by fructose-bisphosphate aldolase, class II: BATR1942_16520.
5) Glycerone phosphate <=> D-Glyceraldehyde 3-phosphate. D-Glyceraldehyde 3-phosphate <=> Glycerone phosphate (R01015, EC 5.3.1.1). Catalysed by triosephosphate isomerase (TIM): tpiA (BATR1942_14940).
6) D-Glyceraldehyde 3-phosphate <=> 3-Phospho-D-glyceroyl phosphate. D-Glyceraldehyde 3-phosphate + Orthophosphate + NAD+ <=> 3-Phospho-D-glyceroyl phosphate + NADH + H+ (R01061, EC 1.2.1.12, 1.2.1.59). Catalysed by glyceraldehyde 3-phosphate dehydrogenase (phosphorylating): BATR1942_14955; glyceraldehyde-3-phosphate dehydrogenase (NAD(P)+) (phosphorylating): BATR1942_12295. Alternatively: D-Glyceraldehyde 3-phosphate + Orthophosphate + NADP+ <=> 3-Phospho-D-glyceroyl phosphate + NADPH + H+ (R01063, EC 1.2.1.59). Catalysed by glyceraldehyde-3-phosphate dehydrogenase (NAD(P)+) (phosphorylating): BATR1942_12295.
7) 3-Phospho-D-glyceroyl phosphate <=> 3-Phospho-D-glycerate. ATP + 3-Phospho-D-glycerate <=> ADP + 3-Phospho-D-glyceroyl phosphate (R01512, EC 2.7.2.3). Catalysed by phosphoglycerate kinase: pgk (BATR1942_14945).
8) 3-Phospho-D-glycerate <=> 2-Phospho-D-glycerate. 2-Phospho-D-glycerate <=> 3-Phospho-D-glycerate (R01518, EC 5.4.2.12). Catalysed by 2,3-bisphosphoglycerate-independent phosphoglycerate mutase: BATR1942_14935.
9) 2-Phospho-D-glycerate <=> Phosphoenolpyruvate. 2-Phospho-D-glycerate <=> Phosphoenolpyruvate + H2O (R00658, EC 4.2.1.11). Catalysed by enolase 1/2/3: eno (BATR1942_14930).
10) Phosphoenolpyruvate => Pyruvate. ATP + Pyruvate <=> ADP + Phosphoenolpyruvate (R00200, EC 2.7.1.40). Catalysed by pyruvate kinase: BATR1942_12375.

[Gluconeogenesis, oxaloacetate => fructose-6P (module M00003, complete in this genome)]
1) Oxaloacetate => Phosphoenolpyruvate. ATP + Oxaloacetate <=> ADP + Phosphoenolpyruvate + CO2 (R00341, EC 4.1.1.49). Catalysed by phosphoenolpyruvate carboxykinase (ATP): BATR1942_13065.
2) Phosphoenolpyruvate <=> 2-Phospho-D-glycerate. Reaction R00658 (eno), as in step 9 of module M00001.
3) 2-Phospho-D-glycerate <=> 3-Phospho-D-glycerate. Reaction R01518 (BATR1942_14935), as in step 8 of module M00001.
4) 3-Phospho-D-glycerate <=> 3-Phospho-D-glyceroyl phosphate. Reaction R01512 (pgk), as in step 7 of module M00001.
5) 3-Phospho-D-glyceroyl phosphate <=> D-Glyceraldehyde 3-phosphate. Reaction R01061 (BATR1942_14955, BATR1942_12295), as in step 6 of module M00001. Alternatively: Reaction R01063 (BATR1942_12295), as in step 6 of module M00001.
6) D-Glyceraldehyde 3-phosphate <=> Glycerone phosphate. Reaction R01015 (tpiA), as in step 5 of module M00001.
7) Glycerone phosphate + D-Glyceraldehyde 3-phosphate <=> D-Fructose 1,6-bisphosphate. Reaction R01068 (BATR1942_16520), as in step 4 of module M00001.
8) D-Fructose 1,6-bisphosphate => D-Fructose 6-phosphate. D-Fructose 1,6-bisphosphate + H2O <=> D-Fructose 6-phosphate + Orthophosphate (R00762, EC 3.1.3.11). Catalysed by fructose-1,6-bisphosphatase II: glpX (BATR1942_16505); fructose-1,6-bisphosphatase III: BATR1942_18065.

[Pyruvate oxidation, pyruvate => acetyl-CoA (module M00307, complete in this genome)]
1) Pyruvate + Thiamin diphosphate => 2-(alpha-Hydroxyethyl)thiamine diphosphate. Pyruvate + Thiamin diphosphate <=> 2-(alpha-Hydroxyethyl)thiamine diphosphate + CO2 (R00014, EC 1.2.4.1). Catalysed by pyruvate dehydrogenase E1 component subunit alpha: BATR1942_05060; pyruvate dehydrogenase E1 component subunit beta: BATR1942_05065.
2) 2-(alpha-Hydroxyethyl)thiamine diphosphate + Enzyme N6-(lipoyl)lysine <=> [Dihydrolipoyllysine-residue acetyltransferase] S-acetyldihydrolipoyllysine + Thiamin diphosphate (R03270, EC 1.2.4.1). Catalysed by pyruvate dehydrogenase E1 component subunit alpha: BATR1942_05060; pyruvate dehydrogenase E1 component subunit beta: BATR1942_05065.
3) [Dihydrolipoyllysine-residue acetyltransferase] S-acetyldihydrolipoyllysine <=> Acetyl-CoA + Enzyme N6-(dihydrolipoyl)lysine. Acetyl-CoA + Enzyme N6-(dihydrolipoyl)lysine <=> CoA + [Dihydrolipoyllysine-residue acetyltransferase] S-acetyldihydrolipoyllysine (R02569, EC 2.3.1.12). Catalysed by pyruvate dehydrogenase E2 component (dihydrolipoyllysine-residue acetyltransferase): BATR1942_01650, BATR1942_05070.
  Alternative to steps 1-3: Pyruvate => Acetyl-CoA. Pyruvate + CoA + NAD+ <=> Acetyl-CoA + CO2 + NADH + H+ (R00209, EC 1.2.1.104). Catalysed by pyruvate dehydrogenase E1 component subunit alpha: BATR1942_05060; pyruvate dehydrogenase E1 component subunit beta: BATR1942_05065; dihydrolipoyl dehydrogenase: BATR1942_05075, BATR1942_10335, acoL (BATR1942_01655); pyruvate dehydrogenase E2 component (dihydrolipoyllysine-residue acetyltransferase): BATR1942_01650, BATR1942_05070.
4) Enzyme N6-(dihydrolipoyl)lysine <=> Enzyme N6-(lipoyl)lysine. Enzyme N6-(dihydrolipoyl)lysine + NAD+ <=> Enzyme N6-(lipoyl)lysine + NADH + H+ (R07618, EC 1.8.1.4). Catalysed by dihydrolipoyl dehydrogenase: BATR1942_05075, BATR1942_10335, acoL.

[Further reactions]
  alpha-D-Glucose <=> beta-D-Glucose (R01602, EC 5.1.3.3). Catalysed by aldose 1-epimerase: BATR1942_07235.
  beta-D-Glucose => beta-D-Glucose 6-phosphate. ATP + beta-D-Glucose <=> ADP + beta-D-Glucose 6-phosphate (R01600, EC 2.7.1.2). Catalysed by glucokinase: BATR1942_10740.
  alpha-D-Glucose 6-phosphate <=> beta-D-Glucose 6-phosphate (R02739, EC 5.3.1.9). Catalysed by glucose-6-phosphate isomerase: pgi.
  alpha-D-Glucose 6-phosphate <=> beta-D-Fructose 6-phosphate (R02740, EC 5.3.1.9). Catalysed by glucose-6-phosphate isomerase: pgi.
  Acetate => Acetyl-CoA. ATP + Acetate + CoA <=> AMP + Diphosphate + Acetyl-CoA (R00235, EC 6.2.1.1). Catalysed by acetyl-CoA synthetase: BATR1942_12650, BATR1942_12515.
  Acetaldehyde <=> Acetate. Acetaldehyde + NAD+ + H2O <=> Acetate + NADH + H+ (R00710, EC 1.2.1.3). Catalysed by aldehyde dehydrogenase (NAD+): BATR1942_16875, BATR1942_08325, BATR1942_17945.
  (S)-Lactate <=> Pyruvate. (S)-Lactate + NAD+ <=> Pyruvate + NADH + H+ (R00703, EC 1.1.1.27). Catalysed by L-lactate dehydrogenase: ldh (BATR1942_20165).
  Ethanol <=> Acetaldehyde. Ethanol + NAD+ <=> Acetaldehyde + NADH + H+ (R00754, EC 1.1.1.1). Catalysed by S-(hydroxymethyl)glutathione dehydrogenase / alcohol dehydrogenase: BATR1942_01965, BATR1942_20355.
  D-Glucose 1-phosphate <=> alpha-D-Glucose 6-phosphate (R00959, EC 5.4.2.2). Catalysed by phosphoglucomutase: BATR1942_02255.
  D-Glucose => alpha-D-Glucose 6-phosphate. Protein N(pi)-phospho-L-histidine + D-Glucose <=> Protein histidine + alpha-D-Glucose 6-phosphate (R02738, EC 2.7.1.199). Catalysed by sugar PTS system EIIA component: BATR1942_08975; glucose PTS system EIICBA or EIICB component: BATR1942_04710.
  Salicin => Salicin 6-phosphate. Protein N(pi)-phospho-L-histidine + Salicin <=> Protein histidine + Salicin 6-phosphate (R04394, EC 2.7.1.-). Catalysed by sugar PTS system EIIA component: BATR1942_08975.
  Salicin 6-phosphate => beta-D-Glucose 6-phosphate. Salicin 6-phosphate + H2O <=> Salicyl alcohol + beta-D-Glucose 6-phosphate (R05134, EC 3.2.1.86). Catalysed by 6-phospho-beta-glucosidase: BATR1942_11660, BATR1942_17235; 6-phospho-beta-glucosidase: BATR1942_20385, BATR1942_17655.
  Arbutin => Arbutin 6-phosphate. Protein N(pi)-phospho-L-histidine + Arbutin <=> Protein histidine + Arbutin 6-phosphate (R05132, EC 2.7.1.-). Catalysed by sugar PTS system EIIA component: BATR1942_08975.
  Arbutin 6-phosphate => beta-D-Glucose 6-phosphate. Arbutin 6-phosphate + H2O <=> Hydroquinone + beta-D-Glucose 6-phosphate (R05133, EC 3.2.1.86). Catalysed by 6-phospho-beta-glucosidase: BATR1942_11660, BATR1942_17235; 6-phospho-beta-glucosidase: BATR1942_20385, BATR1942_17655.

[Compounds on the reference map, across all species]
Pyruvate; Acetyl-CoA; D-Glucose; Acetate; Oxaloacetate; Thiamin diphosphate; Phosphoenolpyruvate; Acetaldehyde; D-Glucose 1-phosphate; Glycerone phosphate; D-Glyceraldehyde 3-phosphate; (S)-Lactate; 3-Phospho-D-glycerate; beta-D-Glucose; 3-Phospho-D-glyceroyl phosphate; alpha-D-Glucose; Ethanol; 2-Phospho-D-glycerate; alpha-D-Glucose 6-phosphate; 2,3-Bisphospho-D-glycerate; beta-D-Glucose 6-phosphate; Salicin; 2-(alpha-Hydroxyethyl)thiamine diphosphate; beta-D-Fructose 6-phosphate; beta-D-Fructose 1,6-bisphosphate; Arbutin; Arbutin 6-phosphate; Salicin 6-phosphate; Enzyme N6-(lipoyl)lysine

[Modules complete in this genome]
  Glycolysis, core module involving three-carbon compounds (M00002)
  Gluconeogenesis, oxaloacetate => fructose-6P (M00003)
  Glycolysis (Embden-Meyerhof pathway), glucose => pyruvate (M00001)
  Pyruvate oxidation, pyruvate => acetyl-CoA (M00307)
